Lipopolysaccharide biosynthesis in Polynucleobacter meluiroseus

Class: Bacterial outer membrane biogenesis. Proteins placed by automatic annotation (unreviewed entries).

Member: 3-deoxy-8-phosphooctulonate synthase (EC 2.5.1.55). Genes: kdsA (SAMN06295945_0925, A0A240E152)
  D-arabinose 5-phosphate + phosphoenolpyruvate + H2O = 3-deoxy-alpha-D-manno-2-octulosonate-8-phosphate + phosphate [RHEA:14053]
